7-cyano-7-deazaguanine biosynthesis in Caballeronia choica

Class: Purine metabolism. Proteins placed by automatic annotation (unreviewed entries).

Member: 6-carboxytetrahydropterin synthase (EC 4.1.2.50). Genes: AWB68_00614 (A0A158FGE7)
  7,8-dihydroneopterin 3'-triphosphate + H2O = 6-carboxy-5,6,7,8-tetrahydropterin + triphosphate + acetaldehyde + 2 H(+) [RHEA:27966]
Member: 7-carboxy-7-deazaguanine synthase (EC 4.3.99.3). Genes: queE (AWB68_00615, A0A158FGT8)
  6-carboxy-5,6,7,8-tetrahydropterin + H(+) = 7-carboxy-7-carbaguanine + NH4(+) [RHEA:27974]
Member: 7-cyano-7-deazaguanine synthase (EC 6.3.4.20). Genes: queC (AWB68_00616, A0A158FH06)
  7-carboxy-7-carbaguanine + NH4(+) + 2 ATP = 7-cyano-7-carbaguanine + 2 AMP + 2 diphosphate + 2 H(+) [RHEA:27982]
